# Caspase-7 (Caspase, Drice, UniProt Q9VAH1)

Organism: Drosophila melanogaster
EC: 3.4.22.-

## Reactions catalysed
Methyl-S-Cysteinylglycine + Water => Methyl-S-cystein + Glycine
Cysteinylglycine + Water => L-Cysteine + Glycine

## Function
Involved in the activation cascade of caspases responsible for apoptosis execution. Acts downstream of rpr. Cleaves baculovirus p35 and lamin DmO in vitro.